Organism: Lactobacillus amylolyticus DSM 11664. Proteins placed by automatic annotation (unreviewed entries).

Sub-pathway: sn-glycerol 3-phosphate from glycerol
Step 1 of 1: glycerol kinase (EC 2.7.1.30). Genes: glpK (HMPREF0493_1064, D4YU53)
  glycerol + ATP = sn-glycerol 3-phosphate + ADP + H(+) [RHEA:21644]

Pathway: glycerol degradation via glycerol kinase pathway (polyol metabolism) in Lactobacillus amylolyticus DSM 11664.
